Carcinoid Tumor
Mus musculus, Rat Genome Database disease ontology annotations

A usually small, slow-growing neoplasm composed of islands of rounded, oxyphilic, or spindle-shaped cells of medium size, with moderately small vesicular nuclei, and covered by intact mucosa with a yellow cut surface. The tumor can occur anywhere in the gastrointestinal tract (and in the lungs and other sites); approximately 90% arise in the appendix. It is now established that these tumors are of neuroendocrine origin and derive from a primitive stem cell. (From Stedman, 25th ed & Holland et al., Cancer Medicine, 3d ed, p1182)

Identifier: DOID:9007787
Synonyms: Argentaffinoma; argentaffinomas; Carcinoid; Carcinoids; Carcinoid Tumors; Goblet Cell Carcinoid
Parent terms: is a neuroendocrine tumor; is a adenocarcinoma
Child terms with annotated genes: Intestinal Carcinoid Tumors (1); Lung Carcinoid Tumors (4)
Evidence codes: ISO sequence orthology

Genes annotated directly (26):
- Alb (albumin): ISO PMID:975003
- Eno2 (enolase 2, gamma neuronal): ISO PMID:17345775
- Men1 (multiple endocrine neoplasia 1): ISO PMID:16465412
- Mgmt (O-6-methylguanine-DNA methyltransferase): ISO PMID:12584572
- Mir10a (microRNA 10a): ISO from CTD PMID:25105010
- Mir127 (microRNA 127): ISO from CTD PMID:25105010
- Mir136 (microRNA 136): ISO from CTD PMID:25105010
- Mir146 (microRNA 146): ISO from CTD PMID:25105010
- Mir154 (microRNA 154): ISO from CTD PMID:25105010
- Mir155 (microRNA 155): ISO from CTD PMID:25105010
- Mir193a (microRNA 193a): ISO from CTD PMID:25105010
- Mir222 (microRNA 222): ISO from CTD PMID:25105010
- Mir224 (microRNA 224): ISO from CTD PMID:25105010
- Mir302d (microRNA 302d): ISO from CTD PMID:25105010
- Mir30a (microRNA 30a): ISO from CTD PMID:25105010
- Mir34b (microRNA 34b): ISO from CTD PMID:25105010
- Mir34c (microRNA 34c): ISO from CTD PMID:25105010
- Mir369 (microRNA 369): ISO from CTD PMID:25105010
- Mir370 (microRNA 370): ISO from CTD PMID:25105010
- Mir409 (microRNA 409): ISO from CTD PMID:25105010
- Mir410 (microRNA 410): ISO from CTD PMID:25105010
- Mir432 (microRNA 432): ISO from CTD PMID:25105010
- Mir487b (microRNA 487b): ISO from CTD PMID:25105010
- Mir494 (microRNA 494): ISO from CTD PMID:25105010
- Mir511 (microRNA 511): ISO from CTD PMID:25105010
- Reg1 (regenerating islet-derived 1): ISO PMID:10348814

Further genes annotated to more specific terms (5):
- Ptprb (protein tyrosine phosphatase receptor type B)
- Creb5 (cAMP responsive element binding protein 5)
- Nap1l1 (nucleosome assembly protein 1-like 1)
- Atrx (ATRX, chromatin remodeler)
- Col4a3 (collagen, type IV, alpha 3)
